One subsystem of SRR22360817_bin.21 (ParkinsonLab/Chicken_microbiome), a genome-scale metabolic model of Candidatus Gallimonas intestinavium: 4 reactions and 1 gene.

- NAD + Lithocholate ⇌ H+ + NADH + 3-Oxo-5beta-cholanate in the cytosol. 3alpha-Hydroxy-5beta-cholanate:NAD+ oxidoreductase (EC 1.1.1.52), encoded by k141_145609_2480_3892.
- NAD + Cholate ⇌ H+ + NADH + (5beta,7alpha,12alpha)-7,12-dihydroxy-3-oxocholan-24-oate in the cytosol. 3,7,12-trioxo-5beta-cholanate dehydrogenase (EC 1.1.1.52), encoded by k141_145609_2480_3892.
- NAD + Deoxycholate ⇌ H+ + NADH + (5beta,12alpha)-12-hydroxy-3-oxocholan-24-oate in the cytosol. 3alpha-hydroxycholanate dehydrogenase (NAD+) utilizing DCA (EC 1.1.1.52), encoded by k141_145609_2480_3892.
- NAD [cytosol] + Cholate [extracellular space] ⇌ H+ [cytosol] + NADH [cytosol] + (5beta,7alpha,12alpha)-7,12-dihydroxy-3-oxocholan-24-oate [extracellular space]. 3-alpha hydroxysteroid dehydrogenase, NAD+ dependent (EC 1.1.1.52), encoded by k141_145609_2480_3892.

Subsystem: iso-bile acids biosynthesis I